Organism: Hordeum vulgare
Source: MapMan bin assignment (PLAZA 5.0)

Genes assigned to this bin (2):
- Horvu_MOREX_4H01G339600
- Horvu_MOREX_5H01G716100

MapMan bin: Vesicle trafficking > post-Golgi trafficking > vesicle tethering > RAB5-RAB7-dependent pathway > RAB5 nucleotide exchange factor (VPS9)
Identifier: 22.3.4.5.2
Parent bin: Vesicle trafficking > post-Golgi trafficking > vesicle tethering > RAB5-RAB7-dependent pathway
